Vitamin B6 metabolism - Pectobacterium versatile
KEGG pathway pvz00750
Organism: Pectobacterium versatile (Prokaryotes > Bacteria > Enterobacteria > Pectobacterium)
Projected from a reference pathway through KEGG orthologs, so not all of it need apply to this organism.
Class: Metabolism > Metabolism of cofactors and vitamins

## Pyridoxal phosphate biosynthesis, erythrose-4P => pyridoxal-P (module M00124, complete in this genome)
Step 1: D-Erythrose 4-phosphate <=> 4-Phospho-D-erythronate. D-Erythrose 4-phosphate + NAD+ + H2O <=> 4-Phospho-D-erythronate + NADH + H+ (R01825, EC 1.2.1.72). Catalysed by D-erythrose 4-phosphate dehydrogenase: epd (OA04_39600).
Step 2: 4-Phospho-D-erythronate <=> 2-Oxo-3-hydroxy-4-phosphobutanoate. 4-Phospho-D-erythronate + NAD+ <=> 2-Oxo-3-hydroxy-4-phosphobutanoate + NADH + H+ (R04210, EC 1.1.1.290). Catalysed by erythronate-4-phosphate dehydrogenase: pdxB (OA04_30510).
Step 3: 2-Oxo-3-hydroxy-4-phosphobutanoate <=> O-Phospho-4-hydroxy-L-threonine. O-Phospho-4-hydroxy-L-threonine + 2-Oxoglutarate <=> 2-Oxo-3-hydroxy-4-phosphobutanoate + L-Glutamate (R05085, EC 2.6.1.52). Catalysed by phosphoserine aminotransferase: serC (OA04_25430).
Step 4: O-Phospho-4-hydroxy-L-threonine => 2-Amino-3-oxo-4-phosphonooxybutyrate. O-Phospho-4-hydroxy-L-threonine + NAD+ <=> 2-Amino-3-oxo-4-phosphonooxybutyrate + NADH + H+ (R05681, EC 1.1.1.262). Catalysed by 4-hydroxythreonine-4-phosphate dehydrogenase: pdxA (OA04_39020).
Step 5: 2-Amino-3-oxo-4-phosphonooxybutyrate => 3-Amino-2-oxopropyl phosphate. 2-Amino-3-oxo-4-phosphonooxybutyrate <=> 3-Amino-2-oxopropyl phosphate + CO2 (R07406, EC 1.1.1.262). Catalysed by 4-hydroxythreonine-4-phosphate dehydrogenase: pdxA.
Step 6: 3-Amino-2-oxopropyl phosphate => Pyridoxine phosphate. 3-Amino-2-oxopropyl phosphate + 1-Deoxy-D-xylulose 5-phosphate <=> Pyridoxine phosphate + Orthophosphate + 2 H2O (R05838, EC 2.6.99.2). Catalysed by pyridoxine 5-phosphate synthase: pdxJ (OA04_33560).
Step 7: Pyridoxine phosphate => Pyridoxal phosphate. Pyridoxine phosphate + Oxygen <=> Hydrogen peroxide + Pyridoxal phosphate (R00278, EC 1.4.3.5). Catalysed by pyridoxamine 5'-phosphate oxidase: pdxH (OA04_18780).

## Further reactions
  O-Phospho-4-hydroxy-L-threonine => 4-Hydroxy-L-threonine. O-Phospho-4-hydroxy-L-threonine + H2O <=> 4-Hydroxy-L-threonine + Orthophosphate (R05086, EC 4.2.3.1). Catalysed by threonine synthase: thrC (OA04_39350).
  Pyridoxine <=> Pyridoxal. Pyridoxine + NADP+ <=> Pyridoxal + NADPH + H+ (R01708, EC 1.1.1.65). Catalysed by pyridoxine 4-dehydrogenase: OA04_32700.
  Pyridoxal => Pyridoxal phosphate. ATP + Pyridoxal <=> ADP + Pyridoxal phosphate (R00174, EC 2.7.1.35). Catalysed by pyridoxine kinase: pdxY (OA04_18800).
  Pyridoxal phosphate => Pyridoxal. Pyridoxal phosphate + H2O <=> Pyridoxal + Orthophosphate (R00173, EC 3.1.3.74). Catalysed by pyridoxal phosphatase: ybhA (OA04_14830); sugar-phosphatase / pyridoxal phosphatase: OA04_42240.
  Pyridoxine <=> Pyridoxal. Pyridoxine + Oxygen <=> Pyridoxal + Hydrogen peroxide (R01711, EC 1.4.3.5). Catalysed by pyridoxamine 5'-phosphate oxidase: pdxH.
  Pyridoxine => Pyridoxine phosphate. ATP + Pyridoxine <=> ADP + Pyridoxine phosphate (R01909, EC 2.7.1.35). Catalysed by pyridoxine kinase: pdxY.
  Pyridoxine phosphate => Pyridoxine. Pyridoxine + Orthophosphate <=> Pyridoxine phosphate + H2O (R01911, EC 3.1.3.74). Catalysed by sugar-phosphatase / pyridoxal phosphatase: OA04_42240.
  Pyridoxamine phosphate => Pyridoxal phosphate. Pyridoxamine phosphate + H2O + Oxygen <=> Pyridoxal phosphate + Ammonia + Hydrogen peroxide (R00277, EC 1.4.3.5). Catalysed by pyridoxamine 5'-phosphate oxidase: pdxH.
  Pyridoxamine <=> Pyridoxal. Pyridoxamine + H2O + Oxygen <=> Pyridoxal + Ammonia + Hydrogen peroxide (R01710, EC 1.4.3.5). Catalysed by pyridoxamine 5'-phosphate oxidase: pdxH.
  Pyridoxamine => Pyridoxamine phosphate. ATP + Pyridoxamine <=> ADP + Pyridoxamine phosphate (R02493, EC 2.7.1.35). Catalysed by pyridoxine kinase: pdxY.

## Modules complete in this genome
  Pyridoxal phosphate biosynthesis, erythrose-4P => pyridoxal-P (M00124)
